A KEGG organism pathway
Organism: Rickettsiales bacterium Ac37b (Prokaryotes > Bacteria > Alphaproteobacteria > unclassified Rickettsiales)
Derived from the reference map by orthology, which does not show that the pathway is active here.

## Reactions
- Malonyl-CoA + Acyl-carrier protein => Malonyl-[acyl-carrier protein]. Malonyl-CoA + Acyl-carrier protein <=> CoA + Malonyl-[acyl-carrier protein] (R01626, EC 2.3.1.39). Catalysed by [acyl-carrier-protein] S-malonyltransferase: fabD (NOVO_02490).
- Apo-[acyl-carrier protein] => Acyl-carrier protein. CoA + Apo-[acyl-carrier protein] <=> Adenosine 3',5'-bisphosphate + Acyl-carrier protein (R01625, EC 2.7.8.7). Catalysed by holo-[acyl-carrier protein] synthase: acpS (NOVO_04090).

## Other genes on the map
- acpP (NOVO_03630): Acyl carrier protein AcpP [K02078]

The pathway described above: Mycolic acid biosynthesis - Rickettsiales bacterium Ac37b
KEGG pathway rbt00074
Class: Metabolism > Lipid metabolism
